Anaplerotic Reactions in Treponema brennaborense DSM 12168
Subsystem of EMBL GEMs Treponema brennaborense DSM 12168, a genome-scale metabolic model of Treponema brennaborense DSM 12168. It holds 3 reactions and 5 genes.
The model file names no subsystems; reactions are grouped by the subsystem or pathway that their identifiers have in BiGG, VMH, KEGG or MetaCyc, so a group may be only a fragment of its pathway.

reaction | equation | compartment | EC | gene rule | PMID
PPA: Inorganic diphosphatase | H2O + Diphosphate => H+ + 2 Phosphate | cytosol | 3.6.1.1 | WP_013757473.1 or WP_013757725.1 or WP_013757765.1 or WP_013758338.1 | -
PPA2: Inorganic triphosphatase | H2O + Inorganic triphosphate => H+ + Phosphate + Diphosphate | cytosol | 3.6.1.25 | WP_013757473.1 or WP_013757725.1 or WP_013758338.1 | -
PPCK: Phosphoenolpyruvate carboxykinase | ATP + Oxaloacetate => ADP + CO2 + Phosphoenolpyruvate | cytosol | 4.1.1.49 | WP_013759220.1 | -

Genes: WP_013757473.1, WP_013757725.1, WP_013757765.1, WP_013758338.1, WP_013759220.1